# Ifna9
Organism: Mus musculus (translated from human by orthology)
Modification: phosphorylation
Evidence: text mining, prediction, high-throughput screens or automatic expansion of pathway diagrams; not curated as such by hand; the effect may be indirect
Protein name: Interferon alpha-9

Proteins and sites reported downstream:
1. Stat1: Tyr701 [Sparser; PMID 22306001]; Ser727 [RLIMS-P; PMID 22435755]
2. Stat2: Tyr689 [Sparser; PMID 22306001]